protein N-glycosylation initial phase (eukaryotic)

Organism: Cicer arietinum ICC4958
Source: Carietinum_icc4958Cyc enzyme list, placed on PMN pathways by enzyme name (computationally predicted pathway/genome database)

Reactions in order:
1. a dolichyl phosphate + UDP-N-acetyl-α-D-glucosamine => N-acetyl-α-D-glucosaminyl-diphosphodolichol + UMP (EC 2.7.8.15; 2.7.8.15-RXN)
   no enzyme is linked to this step in the database
2. N-acetyl-α-D-glucosaminyl-diphosphodolichol + UDP-N-acetyl-α-D-glucosamine => N-acetyl-β-D-glucosaminyl-(1→4)-N-acetyl-α-D-glucosaminyl-diphosphodolichol + H+ + UDP (EC 2.4.1.141; 2.4.1.141-RXN)
   enzyme: N-acetylglucosaminyldiphosphodolichol N-acetylglucosaminyltransferase, encoded by Ca_14325
3. N-acetyl-β-D-glucosaminyl-(1→4)-N-acetyl-α-D-glucosaminyl-diphosphodolichol + GDP-α-D-mannose => β-D-Man-(1→4)-β-D-GlcNAc-(1→4)-α-D-GlcNAc-diphosphodolichol + H+ + GDP (EC 2.4.1.142; 2.4.1.142-RXN)
   enzyme: chitobiosyldiphosphodolichol beta-mannosyltransferase, encoded by Ca_01092
4. β-D-Man-(1→4)-β-D-GlcNAc-(1→4)-α-D-GlcNAc-diphosphodolichol + GDP-α-D-mannose => α-D-Man-(1→3)-β-D-Man-(1→4)-β-D-GlcNAc-(1→4)-α-D-GlcNAc-diphosphodolichol + H+ + GDP (EC 2.4.1.132; RXN-5462)
   enzyme: GDP-Man:Man1GlcNAc2-PP-dolichol alpha-1,3-mannosyltransferase, encoded by Ca_10538
5. α-D-Man-(1→3)-β-D-Man-(1→4)-β-D-GlcNAc-(1→4)-α-D-GlcNAc-diphosphodolichol + GDP-α-D-mannose => α-D-Man-(1→3)-[α-D-Man-(1→6)]-α-D-Man-(1→4)-β-D-GlcNAc-(1→4)-α-D-GlcNAc-diphosphodolichol + H+ + GDP (EC 2.4.1.257; RXN-5463)
   enzyme: GDP-Man:Man2GlcNAc2-PP-dolichol alpha-1,6-mannosyltransferase, encoded by Ca_10538
6. α-D-Man-(1→3)-[α-D-Man-(1→6)]-α-D-Man-(1→4)-β-D-GlcNAc-(1→4)-α-D-GlcNAc-diphosphodolichol + 2 GDP-α-D-mannose => α-D-Man-(1→2)-α-D-Man-(1→2)-α-D-Man-(1→3)-[α-D-Man-(1→6)]-β-D-Man-(1→4)-β-D-GlcNAc-(1→4)-α-D-GlcNAc-diphosphodolichol + 2 GDP + 2 H+ (EC 2.4.1.131; RXN-5464)
   enzyme: DP-Man:Man3GlcNAc2-PP-dolichol alpha-1,2-mannosyltransferase, encoded by Ca_20544
7. α-D-Man-(1→2)-α-D-Man-(1→2)-α-D-Man-(1→3)-[α-D-Man-(1→6)]-β-D-Man-(1→4)-β-D-GlcNAc-(1→4)-α-D-GlcNAc-diphosphodolichol [in] => α-D-Man-(1→2)-α-D-Man-(1→2)-α-D-Man-(1→3)-[α-D-Man-(1→6)]-β-D-Man-(1→4)-β-D-GlcNAc-(1→4)-α-D-GlcNAc-diphosphodolichol [out] (RXN-16592)
   no enzyme is linked to this step in the database
8. GDP-α-D-mannose + a dolichyl phosphate => a dolichyl β-D-mannosyl phosphate + GDP (EC 2.4.1.83; 2.4.1.83-RXN)
   no enzyme is linked to this step in the database
9. a dolichyl β-D-mannosyl phosphate [in] => a dolichyl β-D-mannosyl phosphate [out] (RXN-16594)
   no enzyme is linked to this step in the database
10. α-D-Man-(1→2)-α-D-Man-(1→2)-α-D-Man-(1→3)-[α-D-Man-(1→6)]-β-D-Man-(1→4)-β-D-GlcNAc-(1→4)-α-D-GlcNAc-diphosphodolichol + a dolichyl β-D-mannosyl phosphate => α-D-Man-(1→2)-α-D-Man-(1→2)-α-D-Man-(1→3)-[α-D-Man-(1→3)-α-D-Man-(1→6)]-β-D-Man-(1→4)-β-D-GlcNAc-(1→4)-α-D-GlcNAc-diphosphodolichol + a dolichyl phosphate + H+ (EC 2.4.1.258; RXN-5466)
   enzyme: dolichyl-P-Man:Man5GlcNAc2-PP-dolichol alpha-1,3-mannosyltransferase, encoded by Ca_05414
   follows step 7
11. α-D-Man-(1→2)-α-D-Man-(1→2)-α-D-Man-(1→3)-[α-D-Man-(1→3)-α-D-Man-(1→6)]-β-D-Man-(1→4)-β-D-GlcNAc-(1→4)-α-D-GlcNAc-diphosphodolichol + a dolichyl β-D-mannosyl phosphate => α-D-Man-(1→2)-α-D-Man-(1→2)-α-D-Man-(1→3)-[α-D-Man-(1→2)-α-D-Man-(1→3)-α-D-Man-(1→6)]-β-D-Man-(1→4)-β-D-GlcNAc-(1→4)-α-D-GlcNAc-diphosphodolichol + a dolichyl phosphate + H+ (EC 2.4.1.259; RXN-5467)
   enzyme: (mannosyl)6-(N-acetylglucosaminyl)2-diphosphodolichol:dolichyl beta-D-mannosyl phosphate mannosyl transferase, encoded by Ca_00983, Ca_21471
12. α-D-Man-(1→2)-α-D-Man-(1→2)-α-D-Man-(1→3)-[α-D-Man-(1→2)-α-D-Man-(1→3)-α-D-Man-(1→6)]-β-D-Man-(1→4)-β-D-GlcNAc-(1→4)-α-D-GlcNAc-diphosphodolichol + a dolichyl β-D-mannosyl phosphate => α-D-Man-a-(1→2)-α-D-Man-(1→2)-α-D-Man-(1→3)-[α-D-Man-(1→2)-α-D-Man-(1→3)-[α-D-Man-(1→6)]-α-D-Man-(1→6)]-β-D-Man-(1→4)-β-D-GlcNAc-(1→4)-α-D-GlcNAc-diphosphodolichol + a dolichyl phosphate + H+ (EC 2.4.1.260; RXN-5468)
   enzyme: dolichyl-P-Man:Man7GlcNAc2-PP-dolichol alpha-1,6-mannosyltransferase, encoded by Ca_19045, Ca_19046
13. α-D-Man-a-(1→2)-α-D-Man-(1→2)-α-D-Man-(1→3)-[α-D-Man-(1→2)-α-D-Man-(1→3)-[α-D-Man-(1→6)]-α-D-Man-(1→6)]-β-D-Man-(1→4)-β-D-GlcNAc-(1→4)-α-D-GlcNAc-diphosphodolichol + a dolichyl β-D-mannosyl phosphate => α-D-Man-(1→2)-α-D-Man-(1→2)-α-D-Man-(1→3)-[α-D-Man-(1→2)-α-D-Man-(1→3)-[α-D-Man-(1→2)-α-D-Man-(1→6)]-α-D-Man-(1→6)]-β-D-Man-(1→4)-β-D-GlcNAc-(1→4)-α-D-GlcNAc-diphosphodolichol + a dolichyl phosphate + H+ (EC 2.4.1.261; RXN-5469)
   enzyme: (mannosyl)8-(N-acetylglucosaminyl)2-diphosphodolichol:dolichyl beta-D-mannosyl phosphate mannosyl transferase, encoded by Ca_00983, Ca_21471
14. a dolichyl phosphate + UDP-α-D-glucose => a dolichyl β-D-glucosyl phosphate + UDP (EC 2.4.1.117; 2.4.1.117-RXN)
   enzyme: UDP-glucose:dolichyl-phosphate glucosyltransferase, encoded by Ca_05585
15. a dolichyl β-D-glucosyl phosphate [in] => a dolichyl β-D-glucosyl phosphate [out] (RXN-16593)
   no enzyme is linked to this step in the database
16. α-D-Man-(1→2)-α-D-Man-(1→2)-α-D-Man-(1→3)-[α-D-Man-(1→2)-α-D-Man-(1→3)-[α-D-Man-(1→2)-α-D-Man-(1→6)]-α-D-Man-(1→6)]-β-D-Man-(1→4)-β-D-GlcNAc-(1→4)-α-D-GlcNAc-diphosphodolichol + a dolichyl β-D-glucosyl phosphate => α-D-Glc-(1→3)-α-D-Man-(1→2)-α-D-Man-(1→2)-α-D-Man-(1→3)-[α-D-Man-(1→2)-α-D-Man-(1→3)-[α-D-Man-(1→2)-α-D-Man-(1→6)]-α-D-Man-(1→6)]-β-D-Man-(1→4)-β-D-GlcNAc-(1→4)-α-D-GlcNAc-diphosphodolichol + a dolichyl phosphate + H+ (EC 2.4.1.267; RXN-5470)
   enzyme: (mannosyl)9-(N-acetylglucosaminyl)2-diphosphodolichol glucosyltransferase, encoded by Ca_04697
   follows step 13
17. α-D-Glc-(1→3)-α-D-Man-(1→2)-α-D-Man-(1→2)-α-D-Man-(1→3)-[α-D-Man-(1→2)-α-D-Man-(1→3)-[α-D-Man-(1→2)-α-D-Man-(1→6)]-α-D-Man-(1→6)]-β-D-Man-(1→4)-β-D-GlcNAc-(1→4)-α-D-GlcNAc-diphosphodolichol + a dolichyl β-D-glucosyl phosphate => α-D-Glc-(1→3)-α-D-Glc-(1→3)-α-D-Man-(1→2)-α-D-Man-(1→2)-α-D-Man-(1→3)-[α-D-Man-(1→2)-α-D-Man-(1→3)-[α-D-Man-(1→2)-α-D-Man-(1→6)]-α-D-Man-(1→6)]-β-D-Man-(1→4)-β-D-GlcNAc-(1→4)-α-D-GlcNAc-diphosphodolichol + a dolichyl phosphate + H+ (EC 2.4.1.265; RXN-5471)
   no enzyme is linked to this step in the database
18. α-D-Glc-(1→3)-α-D-Glc-(1→3)-α-D-Man-(1→2)-α-D-Man-(1→2)-α-D-Man-(1→3)-[α-D-Man-(1→2)-α-D-Man-(1→3)-[α-D-Man-(1→2)-α-D-Man-(1→6)]-α-D-Man-(1→6)]-β-D-Man-(1→4)-β-D-GlcNAc-(1→4)-α-D-GlcNAc-diphosphodolichol + a dolichyl β-D-glucosyl phosphate => α-D-Glc-(1→2)-α-D-Glc-(1→3)-α-D-Glc-(1→3)-α-D-Man-(1→2)-α-D-Man-(1→2)-α-D-Man-(1→3)-[α-D-Man-(1→2)-α-D-Man-(1→3)-[α-D-Man-(1→2)-α-D-Man-(1→6)]-α-D-Man-(1→6)]-β-D-Man-(1→4)-β-D-GlcNAc-(1→4)-α-D-GlcNAc-diphosphodolichol + a dolichyl phosphate + H+ (EC 2.4.1.256; RXN-5472)
   enzyme: dolichyl-P-Glc:Glc2Man9GlcNAc2-PP-dolichol alpha-1,2-glucosyltransferase, encoded by Ca_05545
19. α-D-Glc-(1→2)-α-D-Glc-(1→3)-α-D-Glc-(1→3)-α-D-Man-(1→2)-α-D-Man-(1→2)-α-D-Man-(1→3)-[α-D-Man-(1→2)-α-D-Man-(1→3)-[α-D-Man-(1→2)-α-D-Man-(1→6)]-α-D-Man-(1→6)]-β-D-Man-(1→4)-β-D-GlcNAc-(1→4)-α-D-GlcNAc-diphosphodolichol + a [protein]-L-asparagine => a dolichyl diphosphate + Glc3Man9(GlcNAc)2-[protein] [in] + H+ [in] (EC 2.4.99.18; 2.4.1.119-RXN)
   no enzyme is linked to this step in the database

Genes (12): Ca_14325, Ca_01092, Ca_10538, Ca_20544, Ca_05414, Ca_00983, Ca_21471, Ca_19045, Ca_19046, Ca_05585, Ca_04697, Ca_05545

Identifier: MANNOSYL-CHITO-DOLICHOL-BIOSYNTHESIS
Synonyms: mannosyl-chito-dolichol biosynthesis; eukaryotic N-linked glycosylation initial steps; dolichyl-diphosphooligosaccharide biosynthesis and attachment
Pathway class: Oligosaccharide Biosynthesis; Protein Glycosylation
Linked pathways: Glc3Man9(GlcNAc)2-[protein] -> protein N-glycosylation (yeast) processing in the ER; UDP-α-D-glucose -> UDP-α-D-glucose biosynthesis I; GDP-α-D-mannose -> GDP-mannose biosynthesis; a dolichyl phosphate -> dolichol and dolichyl phosphate biosynthesis
Evidence in the reference record: experimental
References: PMID 11278778, 10336995, 9878760, 16100113, 15615718, 8472892, 3896128

Summary (from the reference record of this pathway):
General Information: Eukaryotes synthesize asparagine-linked glycans using the lipid-linked precursor, dolichyl-diphosphooligosaccharide. Animals, plants, most fungi, Dictyostelium discoideum (slime mold), and Euglena gracilis use this tetradecasaccharide (14-sugar) precursor, although other protists glycosylate the precursor differently [PMID 15665075, 6088086]. The pathway for N-glycosylation is highly conserved. There is sequence similarity between some of the eukaryotic glycosyltransferases and bacterial transferases involved in murein and lipopolysaccharide biosynthesis. In addition, an N-linked protein glycosylation pathway similar to eukaryotes is found in the archaea (reviewed in [PMID 9878760]). The biosynthetic pathway for this lipid-linked precursor begins with the phosphorylation of dolichol, followed by stepwise addition of sugar residues to form the product dolichyl-diphosphooligosaccharide. This pathway is of particular interest in humans, because defects in the glycosyltransferases involved lead to congenital disorders of glycosylation. The genetic analysis of this pathway in a model organism, the budding yeast Saccharomyces cerevisiae, has helped to elucidate the molecular basis of these disorders (reviewed in [PMID 11306275]). Note that in plants, little information is known concerning the biosynthesis of dolichols [PMID 15336563]. Dolichyl phosphate is the essential carrier lipid for glycosyl residues. Each of the glycosyl residues is added by a specific glycosyltransferase, although not all have been defined [PMID 10517826]. Reactions in this pathway without defined or putative enzymes are indicated as hypothetical. The substrate specificity of these enzymes results in a highly ordered assembly of glycosyl residues [PMID 10336995]. Very little information regarding this pathway is available for the species Arabidopsis thaliana.
